S-methyl-5-thio-α-D-ribose 1-phosphate degradation I

Organism: Musa balbisiana
Source: MbalbisianaCyc enzyme list, placed on PMN pathways by enzyme name (computationally predicted pathway/genome database)

Steps:
1. S-methyl-5-thio-α-D-ribose 1-phosphate => 5-(methylsulfanyl)-ribulose 1-phosphate (EC 5.3.1.23; 5.3.1.23-RXN)
   enzyme: 5-methylthioribose-1-phosphate isomerase, encoded by ITC1587_BCHR6_G17823
2. 5-(methylsulfanyl)-ribulose 1-phosphate => 5-(methylsulfanyl)-2,3-dioxopentyl 1-phosphate + H2O (EC 4.2.1.109; R145-RXN)
   enzyme: methylthioribulose-1-phosphate dehydratase, encoded by ITC1587_BCHR6_G16682, ITC1587_BCHR6_G16683, ITC1587_BCHR6_G17686
3. 5-(methylsulfanyl)-2,3-dioxopentyl 1-phosphate => H+ + 2-hydroxy-5-(methylsulfanyl)-3-oxopent-1-enyl 1-phosphate (EC 5.3.2.5; R82-RXN)
   enzyme: 2,3-diketo-5-methylthio-1-phosphopentane enolase, encoded by ITC1587_BCHR6_G16683
4. 2-hydroxy-5-(methylsulfanyl)-3-oxopent-1-enyl 1-phosphate + H2O => 1,2-dihydroxy-5-(methylsulfanyl)pent-1-en-3-one + phosphate (EC 3.1.3.87; R83-RXN)
   enzyme: 2-hydroxy-3-keto-5-methylthiopentenyl-1- phosphate phosphatase, encoded by ITC1587_BCHR6_G16683
5. 1,2-dihydroxy-5-(methylsulfanyl)pent-1-en-3-one + dioxygen => H+ + 4-(methylsulfanyl)-2-oxobutanoate + formate (EC 1.13.11.54; R147-RXN)
   enzyme: 1,2-dihydroxy-5-(methylthio)pent-1-en-3-one:oxygen oxidoreductase (formate-forming), encoded by ITC1587_BCHR2_G03902, ITC1587_BCHR7_G21295, ITC1587_BCHR4_G09337, ITC1587_BCHR1_G01252
6. 2-oxoglutaramate + L-methionine <=> L-glutamine + 4-(methylsulfanyl)-2-oxobutanoate (EC 2.6.1; RXN-15650)
   enzyme: 2-oxo-4-methylthiobutanoate-glutamine aminotransferase, encoded by ITC1587_BCHR5_G12169
7. 2-oxoglutaramate + H2O => 2-oxoglutarate + ammonium (EC 3.5.1.3, 3.5.1.111; RXN-13072)
   no enzyme is linked to this step in the database

Genes (9): ITC1587_BCHR6_G17823, ITC1587_BCHR6_G16682, ITC1587_BCHR6_G16683, ITC1587_BCHR6_G17686, ITC1587_BCHR2_G03902, ITC1587_BCHR7_G21295, ITC1587_BCHR4_G09337, ITC1587_BCHR1_G01252, ITC1587_BCHR5_G12169

Identifier: PWY-4361
Pathway class: S-methyl-5-thio-α-D-ribose 1-phosphate Degradation
Part of: L-methionine salvage cycle II (plants)
Linked pathways: S-methyl-5-thio-α-D-ribose 1-phosphate -> S-methyl-5'-thioadenosine degradation II; L-methionine -> S-adenosyl-L-methionine biosynthesis

Summary (from the reference record of this pathway):
General Background Polyamines, organic molecules with multiple amino groups, are critical for proper regulation of the cell cycle, and are synthesized in large amounts in rapidly growing cells. During polyamine synthesis L-methionine is consumed through the utilization of S-adenosyl-L-methionine (SAM), in a reaction that releases S-methyl-5'-thioadenosine (MTA) (see the pathway spermidine biosynthesis I for an example). MTA is a strong inhibitor of polyamine biosynthesis and transmethylation reactions, and its concentration is tightly regulated. This control is achieved through the methionine salvage I (bacteria and plants) pathway, where MTA is recycled through a series of reactions that convert its 5-methylthio-D-ribose moiety to L-methionine. About This Pathway The methionine salvage pathway is found in a wide variety of organisms, including bacteria, protozoa, plants and mammals. It has been partially characterized for a number of organisms, including rat [PMID 7852397, 7068632, 7007366], plants, yeast [PMID 3906034], bacteria and protozal parasites [PMID 8585735, 11443076]. The best characterized pathway is from the Gram-negative bacterium Klebsiella pneumoniae [PMID 8694776, 11371200, 9880484, 7852397, 8227039]. However, the initial steps of the methionine salvage pathway, between S-methyl-5'-thioadenosine (MTA) and 5-methylthioribulose-1-phosphate (MTRP), are different between microorganisms (such as the bacteria Klebsiella pneumoniae [PMID 8694776] and Bacillus subtilis [PMID 12022921]), protozoa (such as Giardia intestinalis and Plasmodium falciparum [PMID 2854458]) and mammalian cells. This pathway shows the methionine salvage pathway utilized by most bacteria. In all cases, MTRP is subsequently recycled to L-methionine by the same route. This metabolic differences in the first step of the pathway are being exploited for developing new drugs targeted against pathogenic microorganisms that utilize the MTA nucleosidase-MTR kinase pathway [PMID 2854458, 2153115, 1929327]. MTRP is coverted to 5-(methylthio)-2,3-dioxopentyl phosphate by the extraction of a water molecule, and the later is converted to 1,2-dihydroxy-5-(methylthio)pent-1-en-3-one by the enzyme 2,3-diketo-5-methylthiopentyl-1-phosphate enolase, which at least in some strains, such as Bacillus subtilis, is a member of the RubisCO protein family [PMID 17352497]. 1,2-dihydroxy-5-(methylthio)pent-1-en-3-one can be oxidized to 2-oxo-4-methylthiobutanoate (KMTB) non-enzymatically in the presence of air [PMID 7852397]. However, in the cell this reaction is catalyzed by the enzyme acireductone dioxygenase [Ni(II)-requiring] [PMID 11371200, 9880484]. It is yet unknown whether the non-enzymatic reaction occurs in vivo [PMID 7852397]. 1,2-dihydroxy-5-(methylthio)pent-1-en-3-one can also be oxidized to formate and 3-S-methylmercaptopropionate, which is a shunt of the methionine salvage pathway (see methylthiopropionate biosynthesis) [PMID 11371200, 9880484, 7852397]. Interestingly, the two reactions are catalyzed by enzymes that share a common polypeptide sequence and differ only in the metal ion present. The Fe-ARD enzyme catalyzes the conversion to 2-oxo-4-methylthiobutanoate, while the Ni-ARD enzyme produces 3-S-methylmercaptopropionate [PMID 12022880]. The purpose of this off-pathway reaction is yet unknown; it may, however, provide a mechanism for regulating L-methionine levels in vivo [PMID 11371200]. This Pathway in Plants: In plants, this methionine recycling pathway is known as the MTA or Yang Cycle. While studying the production of ethylene in apple fruit tissue, Baur and Yang noted that, although methionine was in quantities sufficient for the production of ethylene only for a few hours, ethylene was being produced for months. Since no volatile sulfur was detected, it was postulated that it was recycled to replenish the methionine pool. It was later shown that the methylthio group of MTA was recycled to methionine via 5'-methylthioribose (MTR) and 5'-methylthioribose-1-phosphate (MTR-1-P). It was initially thought that this methylthio group was transferred to a four carbon acceptor molecule such as homoserine to regenerate methionine. Later studies however showed that in plants, like in yeast cells, rat liver and bacterial extracts, the ribose moiety of MTA was also incorporated into the 2-aminobutyrate moiety of methionine. In animals, MTA is also recycled to methionine but not through the production of MTR. Instead, MTA is phosphorolytically cleaved by MTA phosphorylase (EC 2.4.2.28) to yield MTR-1-P. Although the participation of α-keto-γ-methylthiobutyric acid (KMB) as an intermediate in the Yang Cycle has been demonstrated in avocado extracts, little is known of the exact nature of the intermediates involved in the rest of the cycle. Key Notes on the plant Enzymes: Few enzymes have been characterized in plants for this pathway, and even fewer have been characterized with nucleic and/or protein sequences. The section of the pathway from SAM to MTR is fairly well characterized with enzymes purified from several species: methionine-adenosyltransferases (SAM), ACC synthases, MTA nucleosidases and MTR kinases. The latter part of the pathway, leading to the formation of KMB, has proven elusive. The conversion of KMB to methionine appears to occur rapidly as KMB does not seem to accumulate in plants. Recently, an enzyme from rice catalyzing the Fe2+-acireductone dioxygenase step (EC 1.13.11.54) has been isolated. This enzyme appears to have a preference for Fe2+ rather than Ni2+ suggesting the enzyme might be involved mostly in the methionine salvage I (bacteria and plants) rather than the shunt pathway producing the cytotoxic compound 3-S-methylthiopropionate (methylthiopropionate biosynthesis) [PMID 16297065]. Review: [PMID 19946895]
